L-proline degradation into L-glutamate in Pelagibacterium halotolerans B2

Class: Amino-acid degradation. Proteins placed by automatic annotation (unreviewed entries).

Sub-pathway: L-glutamate from L-proline
Step 2 of 2: L-glutamate gamma-semialdehyde dehydrogenase (EC 1.2.1.88); proline dehydrogenase (EC 1.5.5.2). Genes: KKY_562 (G4RBU0)
  L-glutamate 5-semialdehyde + NAD(+) + H2O = L-glutamate + NADH + 2 H(+) [RHEA:30235]
  L-proline + a quinone = (S)-1-pyrroline-5-carboxylate + a quinol + H(+) [RHEA:23784]
